MapMan bin: Clade-specific metabolism > Brassicaceae > glucosinolate biosynthesis > secondary modifications
Species: Actinidia chinensis
Database: MapMan bin assignment (PLAZA 5.0)
Identifier: 30.1.1.10
Parent bin: Clade-specific metabolism > Brassicaceae > glucosinolate biosynthesis
Child terms with annotated genes: Clade-specific metabolism > Brassicaceae > glucosinolate biosynthesis > secondary modifications > benzoyl-CoA ligase (BZO1) (3)

Clade-specific metabolism > Brassicaceae > glucosinolate biosynthesis > secondary modifications > benzoyl-CoA ligase (BZO1) (3):
Actinidia17157, Actinidia28774, Actinidia40406
